AGORA2 Variovorax paradoxus H108: Alanine and aspartate metabolism
Organism: Variovorax paradoxus H108
11 reactions and 37 genes.

1. Alanine dehydrogenase (EC 1.4.1.1) (ALAD_R)
   L-alanine + H2O + NAD+ <=> H+ + NADH + Ammonium + Pyruvate  (cytosol)
   Genes: APR47_RS22835

2. ala-L[c]:3-oxopropanoate aminotransferase (L_ALAOPAT), EC 2.6.1.18
   2-methyl-3-oxopropanoate + L-alanine <=> (S)-3-aminoisobutyric acid + Pyruvate  (cytosol)
   Genes: APR47_RS02490 or APR47_RS36795 or APR47_RS18975

3. Alanine Racemase (ALAR), EC 5.1.1.1
   L-alanine <=> D-alanine  (cytosol)
   Genes: APR47_RS04925

4. D-alanine--D-alanine ligase (EC 6.3.2.4) (ALAALA)
   2 D-alanine + ATP => ADP + D-Alanyl-D-alanine + H+ + phosphate  (cytosol)

5. D-Amino acid dehydrogenase (DAAD), EC 1.4.99.1
   D-alanine + FAD + H2O => FADH2 + Ammonium + Pyruvate  (cytosol)
   Genes: APR47_RS09650 or APR47_RS30070 or APR47_RS29495 or APR47_RS30715 or APR47_RS20420 or APR47_RS22755 or APR47_RS22875 or APR47_RS07215 or APR47_RS02205

6. Argininosuccinate Lyase (ARGSL), EC 4.3.2.1
   N(omega)-(L-Arginino)succinate <=> L-arginine + Fumarate  (cytosol)
   Genes: APR47_RS09015

7. Argininosuccinate Synthase (ARGSS), EC 6.3.4.5
   L-aspartate + ATP + L-citrulline => AMP + N(omega)-(L-Arginino)succinate + H+ + Diphosphate  (cytosol)
   Genes: APR47_RS43745

8. Asparagine Synthase (Glutamine-Hydrolysing) (ASNS1), EC 6.3.5.4
   L-aspartate + ATP + L-glutamine + H2O => AMP + L-asparagine + L-glutamate + H+ + Diphosphate  (cytosol)

9. L-Asparagine Amidohydrolase / Cyanoamino Acid Metabolism / Nitrogen Metabolism Ec:3.5.1.1 Ec:3.5.1.38 (r0127)
   L-asparagine + H2O => L-aspartate + Ammonium  (cytosol)
   Genes: APR47_RS20230 or APR47_RS22285 or APR47_RS05100

10. L-aspartase (ASPT), EC 4.3.1.1
   L-aspartate => Fumarate + Ammonium  (cytosol)
   Genes: APR47_RS06855

11. Aspartate Transaminase (ASPTA), EC 2.6.1.1
   2-Oxoglutarate + L-aspartate <=> L-glutamate + Oxaloacetate  (cytosol)
   Genes: APR47_RS04235 or APR47_RS40860 or APR47_RS23770 or APR47_RS32850 or APR47_RS41200 or APR47_RS16575 or APR47_RS30870 or APR47_RS21215 or APR47_RS10000 or APR47_RS42755 or APR47_RS20835 or APR47_RS10865 or APR47_RS07815 or APR47_RS11665 or APR47_RS32125 or APR47_RS41070 or APR47_RS07230

Genes: APR47_RS22835, APR47_RS04925, APR47_RS09015, APR47_RS43745, APR47_RS06855, APR47_RS04235, APR47_RS40860, APR47_RS23770, APR47_RS32850, APR47_RS41200, APR47_RS16575, APR47_RS30870, APR47_RS21215, APR47_RS10000, APR47_RS42755, APR47_RS20835, APR47_RS10865, APR47_RS07815, APR47_RS11665, APR47_RS32125, APR47_RS41070, APR47_RS07230, APR47_RS09650, APR47_RS30070, APR47_RS29495, APR47_RS30715, APR47_RS20420, APR47_RS22755, APR47_RS22875, APR47_RS07215, APR47_RS02205, APR47_RS02490, APR47_RS36795, APR47_RS18975, APR47_RS20230, APR47_RS22285, APR47_RS05100